MapMan bin: Protein biosynthesis > ribosome biogenesis > large ribosomal subunit (LSU) > LSU proteome > component RPL23a
Species: Fragaria vesca
Database: MapMan bin assignment (PLAZA 5.0)
Identifier: 17.1.2.1.24
Parent bin: Protein biosynthesis > ribosome biogenesis > large ribosomal subunit (LSU) > LSU proteome

Genes assigned to this bin (3):
- FvH4_3g34890
- FvH4_7g21570
- FvH4_7g21380
